Organism: Dioscorea dumetorum
Source: MapMan bin assignment (PLAZA 5.0)

Genes assigned to this bin (1):
- DDU272G0566

MapMan bin: Protein biosynthesis > mRNA quality control > Exon Junction complex (EJC) > peripheral components > component PYM
Identifier: 17.3.1.2.3
Parent bin: Protein biosynthesis > mRNA quality control > Exon Junction complex (EJC) > peripheral components
